One subsystem of EMBL GEMs Legionella saoudiensis LH SWC, a genome-scale metabolic model of Legionella saoudiensis LH SWC: 83 reactions and 51 genes.
The model file names no subsystems; reactions are grouped by the subsystem or pathway that their identifiers have in BiGG, VMH, KEGG or MetaCyc, so a group may be only a fragment of its pathway.

1. Adenylate kinase, EC 2.7.4.3
   AMP + ATP ⇌ 2 ADP  (cytosol)
   Genes: WP_058535284.1

2. Adentylate kinase (GTP), EC 2.7.4.4
   AMP + GTP ⇌ ADP + GDP  (cytosol)
   Genes: WP_058535284.1

3. Adenylate cyclase, EC 4.6.1.1
   ATP → CAMP + Diphosphate  (cytosol)
   Genes: WP_058533050.1 or (WP_058534246.1 and WP_058535903.1)

4. 3',5'-cyclic-nucleotide phosphodiesterase, EC 3.1.4.53
   CAMP + H2O → AMP + H+  (cytosol)
   Genes: WP_058535064.1

5. ADPribose diphosphatase, EC 3.6.1.13
   ADPribose + H2O → AMP + 2 H+ + Alpha-D-Ribose 5-phosphate  (cytosol)
   Genes: WP_058533029.1 or WP_058533700.1

6. Ap4A synthetase, EC 2.7.7
   2 ATP + H+ → P1,P4-Bis(5'-adenosyl) tetraphosphate + Diphosphate  (cytosol)
   Genes: WP_058534847.1

7. Ap4A hydrolase, EC 3.6.1.41
   P1,P4-Bis(5'-adenosyl) tetraphosphate + H2O → 2 ADP + 2 H+  (cytosol)
   Genes: WP_058534132.1

8. ATP amine hydrolysis (spontaneous), EC 3.5.4.18
   ATP + H+ + H2O → ITP + Ammonium  (cytosol)
   Genes: none (spontaneous)

9. Adentylate kinase (ITP)
   AMP + ITP ⇌ ADP + IDP  (cytosol)
   Genes: WP_058535284.1

10. Nucleoside-triphosphatase (ITP), EC 3.6.1.5
   H2O + ITP → H+ + IDP + Phosphate  (cytosol)
   Genes: WP_058533275.1

11. Nucleoside triphosphate pyrophosphorylase (itp), EC 3.6.1.8
   H2O + ITP → H+ + IMP + Diphosphate  (cytosol)
   Genes: WP_058533653.1

12. 5'-nucleotidase (IMP), EC 3.1.3.5
   H2O + IMP → Inosine + Phosphate  (cytosol)
   Genes: WP_058534362.1 or WP_058534858.1

13. Purine-nucleoside phosphorylase (Inosine), EC 2.4.2.15
   Inosine + Phosphate ⇌ Hypoxanthine + Alpha-D-Ribose 1-phosphate  (cytosol)
   Genes: WP_058535261.1

14. Hypoxanthine phosphoribosyltransferase (Hypoxanthine), EC 2.4.2.8
   Hypoxanthine + 5-Phospho-alpha-D-ribose 1-diphosphate → IMP + Diphosphate  (cytosol)
   Genes: WP_058534017.1 or WP_058535193.1

15. Purine-nucleoside phosphorylase (Deoxyinosine), EC 2.4.2.4
   Deoxyinosine + Phosphate ⇌ 2-Deoxy-D-ribose 1-phosphate + Hypoxanthine  (cytosol)
   Genes: WP_058535261.1

16. Purine-nucleoside phosphorylase (Deoxyadenosine), EC 2.4.2.1
   Deoxyadenosine + Phosphate ⇌ 2-Deoxy-D-ribose 1-phosphate + Adenine  (cytosol)
   Genes: WP_058535261.1

17. Purine-nucleoside phosphorylase (Deoxyguanosine), EC 2.4.2.4
   Deoxyguanosine + Phosphate ⇌ 2-Deoxy-D-ribose 1-phosphate + Guanine  (cytosol)
   Genes: WP_058535261.1

18. Guanine phosphoribosyltransferase, EC 2.4.2.8
   Guanine + 5-Phospho-alpha-D-ribose 1-diphosphate → GMP + Diphosphate  (cytosol)
   Genes: WP_058534017.1 or WP_058535193.1

19. Guanylate kinase (GMP:ATP), EC 2.7.4.8
   ATP + GMP ⇌ ADP + GDP  (cytosol)
   Genes: WP_058535686.1

20. 5'-nucleotidase (GMP), EC 3.1.3.5
   GMP + H2O → Guanosine + Phosphate  (cytosol)
   Genes: WP_058534858.1

21. Purine-nucleoside phosphorylase (Guanosine), EC 2.4.2.15
   Guanosine + Phosphate ⇌ Guanine + Alpha-D-Ribose 1-phosphate  (cytosol)
   Genes: WP_058535261.1

22. Purine-nucleoside phosphorylase (Adenosine), EC 2.4.2.1
   Adenosine + Phosphate ⇌ Adenine + Alpha-D-Ribose 1-phosphate  (cytosol)
   Genes: WP_058535261.1

23. Adenine deaminase, EC 3.5.4.2
   Adenine + H+ + H2O → Hypoxanthine + Ammonium  (cytosol)
   Genes: WP_058533160.1

24. Purine-nucleoside phosphorylase (Xanthosine), EC 2.4.2.1
   Phosphate + Xanthosine ⇌ Alpha-D-Ribose 1-phosphate + Xanthine  (cytosol)
   Genes: WP_058535261.1

25. Xanthine phosphoribosyltransferase, EC 2.4.2.8
   5-Phospho-alpha-D-ribose 1-diphosphate + Xanthine → Diphosphate + Xanthosine 5'-phosphate  (cytosol)

26. 5'-nucleotidase (XMP), EC 3.1.3.5
   H2O + Xanthosine 5'-phosphate → Phosphate + Xanthosine  (cytosol)
   Genes: WP_058534362.1 or WP_058534858.1

27. Cytosine deaminase, EC 3.5.4.1
   Cytosine + H+ + H2O → Ammonium + Uracil  (cytosol)
   Genes: WP_078061549.1

28. Uracil phosphoribosyltransferase, EC 2.4.2.9
   5-Phospho-alpha-D-ribose 1-diphosphate + Uracil → Diphosphate + UMP  (cytosol)
   Genes: WP_058535851.1

29. 5'-nucleotidase (UMP), EC 3.1.3.5
   H2O + UMP → Phosphate + Uridine  (cytosol)
   Genes: WP_058534362.1 or WP_058534858.1 or WP_058535198.1

30. Uridine kinase (GTP:Uridine), EC 2.7.1.48
   GTP + Uridine → GDP + H+ + UMP  (cytosol)
   Genes: WP_058534773.1

31. UMP kinase, EC 2.7.4.4
   ATP + UMP ⇌ ADP + UDP  (cytosol)
   Genes: WP_058535079.1 or WP_058535276.1

32. Cytidylate kinase (CMP), EC 2.7.4.25
   ATP + CMP ⇌ ADP + CDP  (cytosol)
   Genes: WP_058535276.1

33. Nucleoside-diphosphate kinase (ATP:CDP), EC 2.7.4.6
   ATP + CDP ⇌ ADP + CTP  (cytosol)
   Genes: WP_058535014.1 or WP_058535284.1

34. Nucleoside-triphosphatase (CTP), EC 3.6.1.5
   CTP + H2O → CDP + H+ + Phosphate  (cytosol)
   Genes: WP_058533275.1

35. Ribonucleoside-diphosphate reductase (CDP), EC 1.17.4.1
   CDP + Reduced thioredoxin → DCDP + H2O + Oxidized thioredoxin  (cytosol)
   Genes: WP_058534143.1 or (WP_058535336.1 and WP_058535337.1)

36. Cytidylate kinase (dCMP), EC 2.7.4.25
   ATP + DCMP ⇌ ADP + DCDP  (cytosol)
   Genes: WP_058535276.1

37. Nucleoside-diphosphate kinase (ATP:dCDP), EC 2.7.4.6
   ATP + DCDP ⇌ ADP + DCTP  (cytosol)
   Genes: WP_058535014.1 or WP_058535284.1

38. DCTP deaminase, EC 3.5.4.13
   DCTP + H+ + H2O → DUTP + Ammonium  (cytosol)
   Genes: WP_058534153.1

39. DUTP diphosphatase, EC 3.6.1.23
   DUTP + H2O → DUMP + H+ + Diphosphate  (cytosol)
   Genes: WP_058533827.1 or WP_078061472.1

40. 5'-nucleotidase (dUMP), EC 3.1.3.89
   DUMP + H2O → Deoxyuridine + Phosphate  (cytosol)
   Genes: WP_058534362.1 or WP_058534858.1 or WP_058535198.1

41. Deoxyuridine kinase (ATP:Deoxyuridine), EC 2.7.1.21
   ATP + Deoxyuridine → ADP + DUMP + H+  (cytosol)
   Genes: WP_058535215.1

42. Thymidylate synthase, EC 2.1.1.45
   DUMP + 5,10-Methylenetetrahydrofolate → 7,8-Dihydrofolate + DTMP  (cytosol)
   Genes: WP_058534080.1

43. DTMP kinase, EC 2.7.4.9
   ATP + DTMP ⇌ ADP + DTDP  (cytosol)
   Genes: WP_058535292.1

44. Nucleoside-diphosphate kinase (ATP:dTDP), EC 2.7.4.6
   ATP + DTDP ⇌ ADP + DTTP  (cytosol)
   Genes: WP_058535014.1 or WP_058535284.1

45. Nucleoside triphosphate pyrophosphorylase (dttp), EC 3.6.1.19
   DTTP + H2O → DTMP + H+ + Diphosphate  (cytosol)
   Genes: WP_058533827.1

46. 5'-nucleotidase (dTMP), EC 3.1.3.89
   DTMP + H2O → Phosphate + Thymidine  (cytosol)
   Genes: WP_058534362.1 or WP_058534858.1 or WP_058535198.1

47. Thymidine kinase (ATP:thymidine), EC 2.7.1.21
   ATP + Thymidine → ADP + DTMP + H+  (cytosol)
   Genes: WP_058535215.1

48. Uridylate kinase (dUMP), EC 2.7.4.9
   ATP + DUMP ⇌ ADP + DUDP  (cytosol)
   Genes: WP_058535079.1

49. Nucleoside-diphosphate kinase (ATP:dUDP), EC 2.7.4.6
   ATP + DUDP ⇌ ADP + DUTP  (cytosol)
   Genes: WP_058535014.1 or WP_058535284.1

50. Nucleoside triphosphate pyrophosphorylase (dctp), EC 3.6.1.65
   DCTP + H2O → DCMP + H+ + Diphosphate  (cytosol)
   Genes: WP_058533827.1

51. 5'-nucleotidase (dCMP), EC 3.1.3.89
   DCMP + H2O → Deoxycytidine + Phosphate  (cytosol)
   Genes: WP_058534362.1 or WP_058534858.1

52. Deoxycytidine deaminase, EC 3.5.4.5
   Deoxycytidine + H+ + H2O → Deoxyuridine + Ammonium  (cytosol)
   Genes: WP_058535260.1

53. Deoxyadenylate kinase, EC 2.7.4.3
   ATP + DAMP ⇌ ADP + DADP  (cytosol)
   Genes: WP_058533276.1 or WP_058535284.1

54. Nucleoside-diphosphate kinase (ATP:dADP), EC 2.7.4.6
   ATP + DADP ⇌ ADP + DATP  (cytosol)
   Genes: WP_058535014.1 or WP_058535284.1

55. DATP amine hydrolysis (spontaneous)
   DATP + H+ + H2O → DITP + Ammonium  (cytosol)
   Genes: none (spontaneous)

56. Nucleoside triphosphate pyrophosphorylase (ditp), EC 3.6.1.66
   DITP + H2O → DIMP + H+ + Diphosphate  (cytosol)
   Genes: WP_058533653.1

57. 5'-nucleotidase (dIMP)
   DIMP + H2O → Deoxyinosine + Phosphate  (cytosol)
   Genes: WP_058534858.1

58. Diguanylate cyclase
   2 GTP → 2 Diphosphate + Cyclic diguanosine monophosphate  (cytosol)
   Genes: WP_058533145.1 or WP_058533455.1 or WP_058533736.1 or WP_058534191.1 or WP_058534866.1 or WP_058534959.1 or WP_078061423.1 or WP_078061457.1 or WP_078061558.1

59. GTP diphosphohydrolase, EC 3.6.1.5
   GTP + 2 H2O → GMP + 2 H+ + 2 Phosphate  (cytosol)
   Genes: WP_058535537.1

60. GTP amine hydrolysis (spontaneous)
   GTP + H+ + H2O → Ammonium + XTP  (cytosol)
   Genes: none (spontaneous)

61. Nucleoside triphosphate pyrophosphorylase (xtp), EC 3.6.1.66
   H2O + XTP → H+ + Diphosphate + Xanthosine 5'-phosphate  (cytosol)
   Genes: WP_058533653.1

62. Linear diguanylate phosphodiesterase
   H2O + 5-Phosphoguanylyl(3->5)guanosine → 2 GMP + H+  (cytosol)

63. Nucleoside-diphosphate kinase (ATP:GDP), EC 2.7.4.6
   ATP + GDP ⇌ ADP + GTP  (cytosol)
   Genes: WP_058535014.1 or WP_058535284.1

64. Nucleoside-diphosphate kinase (ATP:UDP), EC 2.7.4.6
   ATP + UDP ⇌ ADP + UTP  (cytosol)
   Genes: WP_058535014.1 or WP_058535284.1

65. Nicotinate-nucleotide adenylyltransferase, EC 2.7.7.18
   ATP + H+ + Nicotinate D-ribonucleotide ⇌ Deamino-NAD+ + Diphosphate  (cytosol)
   Genes: WP_058534899.1

66. 5'-nucleotidase (CMP), EC 3.1.3.91
   CMP + H2O → Cytidine + Phosphate  (cytosol)
   Genes: WP_058534362.1 or WP_058534858.1

67. Cytidine deaminase, EC 3.5.4.5
   Cytidine + H+ + H2O → Ammonium + Uridine  (cytosol)
   Genes: WP_058535260.1

68. Cytidine kinase (GTP), EC 2.7.1.48
   Cytidine + GTP → CMP + GDP + H+  (cytosol)
   Genes: WP_058534773.1

69. 5'-nucleotidase (dAMP), EC 3.1.3.89
   DAMP + H2O → Deoxyadenosine + Phosphate  (cytosol)
   Genes: WP_058534362.1 or WP_058534858.1

70. Deoxyadenosine deaminase, EC 3.5.4.4
   Deoxyadenosine + H+ + H2O → Deoxyinosine + Ammonium  (cytosol)
   Genes: WP_058533032.1 or WP_058533160.1 or WP_058533201.1

71. 5'-nucleotidase (AMP), EC 3.1.3.5
   AMP + H2O → Adenosine + Phosphate  (cytosol)
   Genes: WP_058534362.1 or WP_058534858.1

72. Adenosine deaminase, EC 3.5.4.4
   Adenosine + H+ + H2O → Inosine + Ammonium  (cytosol)
   Genes: WP_058533032.1 or WP_058533160.1 or WP_058533201.1

73. Adenosine kinase, EC 2.7.1.74
   Adenosine + ATP → ADP + AMP + H+  (cytosol)
   Genes: WP_058535284.1

74. Nucleoside-triphosphatase (GTP), EC 3.6.5.6
   GTP + H2O → GDP + H+ + Phosphate  (cytosol)
   Genes: WP_058533275.1

75. Nucleoside triphosphate pyrophosphorylase (gtp), EC 3.6.1.8
   GTP + H2O → GMP + H+ + Diphosphate  (cytosol)
   Genes: WP_058535891.1

76. Ribonucleoside-diphosphate reductase (ADP), EC 1.17.4.1
   ADP + Reduced thioredoxin → DADP + H2O + Oxidized thioredoxin  (cytosol)
   Genes: WP_058534143.1 or (WP_058535336.1 and WP_058535337.1)

77. Ribonucleoside-diphosphate reductase (GDP), EC 1.17.4.1
   GDP + Reduced thioredoxin → DGDP + H2O + Oxidized thioredoxin  (cytosol)
   Genes: WP_058534143.1 or (WP_058535336.1 and WP_058535337.1)

78. Deoxyguanylate kinase (dGMP:ATP), EC 2.7.4.8
   ATP + DGMP ⇌ ADP + DGDP  (cytosol)
   Genes: WP_058535686.1

79. Nucleoside-diphosphate kinase (ATP:dGDP), EC 2.7.4.6
   ATP + DGDP ⇌ ADP + DGTP  (cytosol)
   Genes: WP_058535014.1 or WP_058535284.1

80. Nucleoside triphosphate pyrophosphorylase (dgtp), EC 3.6.1.19
   DGTP + H2O → DGMP + H+ + Diphosphate  (cytosol)
   Genes: WP_058535891.1

81. 5'-nucleotidase (dGMP), EC 3.1.3.89
   DGMP + H2O → Deoxyguanosine + Phosphate  (cytosol)
   Genes: WP_058534362.1 or WP_058534858.1

82. Nucleoside triphosphate tripolyhydrolase, EC 3.1.5.1
   DGTP + H2O → Deoxyguanosine + Inorganic triphosphate  (cytosol)
   Genes: WP_058535500.1

83. Ribonucleoside-diphosphate reductase (UDP), EC 1.17.4.1
   Reduced thioredoxin + UDP → DUDP + H2O + Oxidized thioredoxin  (cytosol)
   Genes: WP_058534143.1 or (WP_058535336.1 and WP_058535337.1)

Genes: WP_058533032.1, WP_058533160.1, WP_058533201.1, WP_058535284.1, WP_058533050.1, WP_058534246.1, WP_058535903.1, WP_058533029.1, WP_058533700.1, WP_058534132.1, WP_058534847.1, WP_078061549.1, WP_058535260.1, WP_058534773.1, WP_058535276.1, WP_058533276.1, WP_058534153.1, WP_058535686.1, WP_058533145.1, WP_058533455.1, WP_058533736.1, WP_058534191.1, WP_058534866.1, WP_058534959.1, WP_078061423.1, WP_078061457.1, WP_078061558.1, WP_058535292.1, WP_058535215.1, WP_058533827.1, WP_078061472.1, WP_058535537.1, WP_058534017.1, WP_058535193.1, WP_058535014.1, WP_058534899.1, WP_058534362.1, WP_058534858.1, WP_058535198.1, WP_058533275.1, WP_058535891.1, WP_058533653.1, WP_058535500.1, WP_058535064.1, WP_058535261.1, WP_058534143.1, WP_058535336.1, WP_058535337.1, WP_058534080.1, WP_058535079.1, WP_058535851.1

Subsystem: Nucleotide Salvage Pathway